# Mannose type O-glycan biosynthesis - Alternaria alternata
KEGG pathway aalt00515
Organism: Alternaria alternata (Eukaryotes > Fungi > Ascomycetes > Dothideomycetes)
The steps and any description are KEGG's general ones. This genome's genes are matched to them by orthology.
Class: Metabolism > Glycan biosynthesis and metabolism

[Reactions]
* Dolichyl phosphate D-mannose + [Protein]-L-serine => (Man)1 (Ser/Thr)1. Dolichyl phosphate D-mannose + [Protein]-L-serine <=> Dolichyl phosphate + G13027 (R07620, EC 2.4.1.109). Catalysed by dolichyl-phosphate-mannose-protein mannosyltransferase: CC77DRAFT_1015189, CC77DRAFT_947754, CC77DRAFT_995322.
